(R)-pantothenate biosynthesis in Janibacter melonis

Class: Cofactor biosynthesis. Proteins placed by automatic annotation (unreviewed entries).

Sub-pathway: (R)-pantoate from 3-methyl-2-oxobutanoate
Step 1 of 2: 3-methyl-2-oxobutanoate hydroxymethyltransferase (EC 2.1.2.11). Genes: panB (AWH69_08935, A0A176QEK7)
  (6R)-5,10-methylene-5,6,7,8-tetrahydrofolate + 3-methyl-2-oxobutanoate + H2O = 2-dehydropantoate + (6S)-5,6,7,8-tetrahydrofolate [RHEA:11824]
Step 2 of 2: 2-dehydropantoate 2-reductase (EC 1.1.1.169). Genes: AWH69_04455 (A0A176QH31)
  (R)-pantoate + NADP(+) = 2-dehydropantoate + NADPH + H(+) [RHEA:16233]

Sub-pathway: (R)-pantothenate from (R)-pantoate and beta-alanine
Step 1 of 1: pantoate--beta-alanine ligase (AMP-forming) (EC 6.3.2.1). Genes: panC (AWH69_05770, A0A176QCS2)
  (R)-pantoate + beta-alanine + ATP = (R)-pantothenate + AMP + diphosphate + H(+) [RHEA:10912]
